EMBL GEMs Brevibacterium linens SMQ 1335: Methylglyoxal Metabolism
Organism: Brevibacterium linens SMQ 1335
3 reactions and 6 genes.
The model file names no subsystems; reactions are grouped by the subsystem or pathway that their identifiers have in BiGG, VMH, KEGG or MetaCyc, so a group may be only a fragment of its pathway.

1. Hydroxyacylglutathione hydrolase, EC 3.1.2.6
   H2O + (R)-S-Lactoylglutathione -> Reduced glutathione + H+ + D-Lactate  (cytosol)
   Genes: WP_069600874.1

2. Methylglyoxal synthase, EC 4.2.3.3
   Dihydroxyacetone phosphate -> Methylglyoxal + Phosphate  (cytosol)
   Genes: WP_009882585.1 (can also be spontaneous)

3. Aldose reductase (methylglyoxal), EC 1.1.1.-
   H+ + Methylglyoxal + Nicotinamide adenine dinucleotide phosphate - reduced -> Acetol + Nicotinamide adenine dinucleotide phosphate  (cytosol)
   Genes: WP_009882640.1 or WP_069599248.1 or WP_069601303.1 or WP_083248848.1

Genes: WP_009882640.1, WP_069599248.1, WP_069601303.1, WP_083248848.1, WP_069600874.1, WP_009882585.1